A KEGG organism pathway
Organism: Corynebacterium lujinxingii (Prokaryotes > Bacteria > Actinomycetota > Corynebacterium)
Derived from the reference map by orthology, which does not show that the pathway is active here.

[Genes]
IAU68_08955: translation initiation factor IF-2 N-terminal domain-containing protein [K08300; EC 3.1.26.12]
eno (IAU68_08585): phosphopyruvate hydratase [K01689; EC 4.2.1.11]
IAU68_07335: polyribonucleotide nucleotidyltransferase [K00962; EC 2.7.7.8]
IAU68_04735: DEAD/DEAH box helicase [K05592; EC 5.6.2.7]
IAU68_10955: ATP-dependent DNA helicase RecQ [K03654; EC 5.6.2.4]
rho (IAU68_04880): transcription termination factor Rho [K03628]
IAU68_07295: ribonuclease J [K12574; EC 3.1.-.-]
dnaK (IAU68_10345): molecular chaperone DnaK [K04043]
groL (IAU68_01970): chaperonin GroEL [K04077; EC 5.6.1.7]
groL (IAU68_10070): chaperonin GroEL [K04077; EC 5.6.1.7]
ppk2 (IAU68_03355): polyphosphate kinase 2 [K22468; EC 2.7.4.34]
ppk2 (IAU68_10060): polyphosphate kinase 2 [K22468; EC 2.7.4.34]
IAU68_11340: CCA tRNA nucleotidyltransferase [K00970; EC 2.7.7.19]

This pathway is RNA degradation - Corynebacterium lujinxingii.
KEGG pathway cluj03018
Class: Genetic Information Processing > Folding, sorting and degradation

The correct processing, quality control and turnover of cellular RNA molecules are critical to many aspects in the expression of genetic information. In eukaryotes, two major pathways of mRNA decay exist and both pathways are initiated by poly(A) shortening of the mRNA. In the 5' to 3' pathway, this is followed by decapping which then permits the 5' to 3' exonucleolytic degradation of transcripts. In the 3' to 5' pathway, the exosome, a large multisubunit complex, plays a key role. The exosome exists in archaeal cells, too. In bacteria, endoribonuclease E, a key enzyme involved in RNA decay and processing, organizes a protein complex called degradosome. RNase E or R interacts with the phosphate-dependent exoribonuclease polynucleotide phosphorylase, DEAD-box helicases, and additional factors in the RNA-degrading complex.
